Urea degradation in Streptomyces caatingaensis

Class: Nitrogen metabolism. Proteins placed by automatic annotation (unreviewed entries).

Sub-pathway: CO(2) and NH(3) from urea (urease route)
Step 1 of 1: urease (EC 3.5.1.5). Genes: ureB (AC230_04740, A0A0K9XKI8), ureC (AC230_04745, A0A0K9XKL4), ureA (AC230_04735, A0A0K9XMC9)
  urea + 2 H2O + H(+) = hydrogencarbonate + 2 NH4(+) [RHEA:20557]
